# Glycine, serine and threonine metabolism - Alkalicoccus halolimnae
KEGG pathway ahal00260
Organism: Alkalicoccus halolimnae (Prokaryotes > Bacteria > Bacilli > Alkalicoccus)
The steps and any description are KEGG's general ones. This genome's genes are matched to them by orthology.
Class: Metabolism > Amino acid metabolism

Serine is derived from 3-phospho-D-glycerate, an intermediate of glycolysis, and glycine is derived from serine. Threonine is an essential amino acid, which animals cannot synthesize. In bacteria and plants, threonine is derived from aspartate.

[Threonine biosynthesis, aspartate => homoserine => threonine (module M00018, complete in this genome)]
(1) L-Aspartate => 4-Phospho-L-aspartate. ATP + L-Aspartate <=> ADP + 4-Phospho-L-aspartate (R00480, EC 2.7.2.4). Catalysed by aspartate kinase: dapG (FTX54_009205), FTX54_012530, FTX54_016150.
(2) 4-Phospho-L-aspartate => L-Aspartate 4-semialdehyde. L-Aspartate 4-semialdehyde + Orthophosphate + NADP+ <=> 4-Phospho-L-aspartate + NADPH + H+ (R02291, EC 1.2.1.11). Catalysed by aspartate-semialdehyde dehydrogenase: asd (FTX54_009210).
(3) L-Aspartate 4-semialdehyde <=> L-Homoserine. L-Homoserine + NAD+ <=> L-Aspartate 4-semialdehyde + NADH + H+ (R01773, EC 1.1.1.3). Catalysed by homoserine dehydrogenase: FTX54_013340, FTX54_013830, FTX54_016075. Alternatively: L-Homoserine + NADP+ <=> L-Aspartate 4-semialdehyde + NADPH + H+ (R01775, EC 1.1.1.3). Catalysed by homoserine dehydrogenase: FTX54_013340, FTX54_013830, FTX54_016075.
(4) L-Homoserine => O-Phospho-L-homoserine. ATP + L-Homoserine <=> ADP + O-Phospho-L-homoserine (R01771, EC 2.7.1.39). Catalysed by homoserine kinase: thrB (FTX54_016085).
(5) O-Phospho-L-homoserine => L-Threonine. O-Phospho-L-homoserine + H2O <=> L-Threonine + Orthophosphate (R01466, EC 4.2.3.1). Catalysed by threonine synthase: thrC (FTX54_016080).

[Ectoine biosynthesis, aspartate => ectoine (module M00033, complete in this genome)]
(1) L-Aspartate => 4-Phospho-L-aspartate. Reaction R00480 (dapG, FTX54_012530, FTX54_016150), as in step 1 of module M00018.
(2) 4-Phospho-L-aspartate => L-Aspartate 4-semialdehyde. Reaction R02291 (asd), as in step 2 of module M00018.
(3) L-Aspartate 4-semialdehyde => L-2,4-Diaminobutanoate. L-Glutamate + L-Aspartate 4-semialdehyde <=> 2-Oxoglutarate + L-2,4-Diaminobutanoate (R06977, EC 2.6.1.76). Catalysed by diaminobutyrate-2-oxoglutarate transaminase: ectB (FTX54_008620), ectB (FTX54_016355).
(4) L-2,4-Diaminobutanoate => N(gamma)-Acetyldiaminobutyrate. L-2,4-Diaminobutanoate + Acetyl-CoA <=> N(gamma)-Acetyldiaminobutyrate + CoA (R06978, EC 2.3.1.178). Catalysed by L-2,4-diaminobutyric acid acetyltransferase: ectA (FTX54_008625), ectA (FTX54_016360).
(5) N(gamma)-Acetyldiaminobutyrate => Ectoine. N(gamma)-Acetyldiaminobutyrate <=> H2O + Ectoine (R06979, EC 4.2.1.108). Catalysed by L-ectoine synthase: FTX54_016350.

[Serine biosynthesis, glycerate-3P => serine (module M00020, complete in this genome)]
(1) 3-Phospho-D-glycerate <=> 3-Phosphonooxypyruvate. 3-Phospho-D-glycerate + NAD+ <=> 3-Phosphonooxypyruvate + NADH + H+ (R01513, EC 1.1.1.95). Catalysed by D-3-phosphoglycerate dehydrogenase / 2-oxoglutarate reductase: serA (FTX54_007845).
(2) 3-Phosphonooxypyruvate <=> O-Phospho-L-serine. O-Phospho-L-serine + 2-Oxoglutarate <=> 3-Phosphonooxypyruvate + L-Glutamate (R04173, EC 2.6.1.52). Catalysed by phosphoserine aminotransferase: serC (FTX54_006490).
(3) O-Phospho-L-serine => L-Serine. O-Phospho-L-serine + H2O <=> L-Serine + Orthophosphate (R00582, EC 3.1.3.3). Catalysed by phosphoserine phosphatase: FTX54_013295.

[Betaine biosynthesis, choline => betaine (module M00555, complete in this genome)]
(1) Choline => Betaine aldehyde. Choline + Acceptor <=> Betaine aldehyde + Reduced acceptor (R01025, EC 1.1.99.1). Catalysed by choline dehydrogenase: betA (FTX54_004230).
(2) Betaine aldehyde => Betaine. Betaine aldehyde + NAD+ + H2O <=> Betaine + NADH + 2 H+ (R02565, EC 1.2.1.8). Catalysed by betaine-aldehyde dehydrogenase: betB (FTX54_004250). Alternatively: Betaine aldehyde + NADP+ + H2O <=> Betaine + NADPH + 2 H+ (R02566, EC 1.2.1.8). Catalysed by betaine-aldehyde dehydrogenase: betB.

[Glycine cleavage system (module M00621, complete in this genome)]
(1) Glycine + Lipoylprotein <=> [Protein]-S8-aminomethyldihydrolipoyllysine + CO2 (R03425, EC 1.4.4.2). Catalysed by glycine cleavage system P protein (glycine dehydrogenase) subunit 1: gcvPA (FTX54_007340); glycine cleavage system P protein (glycine dehydrogenase) subunit 2: gcvPB (FTX54_007345).
(2) [Protein]-S8-aminomethyldihydrolipoyllysine + Tetrahydrofolate <=> Dihydrolipoylprotein + 5,10-Methylenetetrahydrofolate + Ammonia (R04125, EC 2.1.2.10). Catalysed by glycine cleavage system T protein (aminomethyltransferase): gcvT (FTX54_007335).
(3) Dihydrolipoylprotein => Lipoylprotein. Dihydrolipoylprotein + NAD+ <=> Lipoylprotein + NADH + H+ (R03815, EC 1.8.1.4). Catalysed by dihydrolipoyl dehydrogenase: lpdA (FTX54_007490), lpdA (FTX54_009980).
(4) From the substrate of step 2: Glycine + Tetrahydrofolate => Ammonia + 5,10-Methylenetetrahydrofolate. Glycine + Tetrahydrofolate + NAD+ <=> 5,10-Methylenetetrahydrofolate + Ammonia + CO2 + NADH + H+ (R01221, EC 1.4.1.27). Catalysed by glycine cleavage system P protein (glycine dehydrogenase) subunit 1: gcvPA; glycine cleavage system P protein (glycine dehydrogenase) subunit 2: gcvPB; dihydrolipoyl dehydrogenase: lpdA; glycine cleavage system T protein (aminomethyltransferase): gcvT; glycine cleavage system H protein: gcvH (FTX54_013780).

[Further reactions]
Glycine <=> L-Serine. 5,10-Methylenetetrahydrofolate + Glycine + H2O <=> Tetrahydrofolate + L-Serine (R00945, EC 2.1.2.1). Catalysed by glycine hydroxymethyltransferase: glyA (FTX54_015505).
L-Serine => Pyruvate. L-Serine <=> Pyruvate + Ammonia (R00220, EC 4.3.1.17, 4.3.1.19). Catalysed by L-serine dehydratase: sdaAA (FTX54_009475), sdaAB (FTX54_009480); threonine dehydratase: ilvA (FTX54_008685).
Ectoine => N(alpha)-Acetyl-L-2,4-diaminobutyrate. Ectoine + H2O <=> N(alpha)-Acetyl-L-2,4-diaminobutyrate (R09800, EC 3.5.4.44). Catalysed by ectoine hydrolase: FTX54_013350.
Betaine => N,N-Dimethylglycine. Betaine + L-Homocysteine <=> N,N-Dimethylglycine + L-Methionine (R02821, EC 2.1.1.5). Catalysed by betaine-homocysteine S-methyltransferase: FTX54_001395.
Ectoine => 5-Hydroxyectoine. Ectoine + 2-Oxoglutarate + Oxygen <=> 5-Hydroxyectoine + Succinate + CO2 (R08050, EC 1.14.11.55). Catalysed by ectoine hydroxylase: thpD (FTX54_002855).
5-Hydroxyectoine <=> (2S,3S)-2-Acetamido-3-hydroxy-4-aminobutyrate. 5-Hydroxyectoine + H2O <=> (2S,3S)-2-Acetamido-3-hydroxy-4-aminobutyrate (R13638, EC 3.5.4.44). Catalysed by ectoine hydrolase: FTX54_013350.
L-Threonine <=> Glycine. L-Threonine <=> Glycine + Acetaldehyde (R00751, EC 4.1.2.48). Catalysed by threonine aldolase: ltaE (FTX54_013235).
Glycine <=> L-2-Amino-3-oxobutanoic acid. Acetyl-CoA + Glycine <=> CoA + L-2-Amino-3-oxobutanoic acid (R00371, EC 2.3.1.29). Catalysed by glycine C-acetyltransferase: FTX54_009115.
Glycine <=> L-Allothreonine. L-Allothreonine <=> Glycine + Acetaldehyde (R06171, EC 4.1.2.48). Catalysed by threonine aldolase: ltaE.
L-Threonine => 2-Oxobutanoate. L-Threonine <=> 2-Oxobutanoate + Ammonia (R00996, EC 4.3.1.19). Catalysed by threonine dehydratase: ilvA.
L-Threonine => L-2-Amino-3-oxobutanoic acid. L-Threonine + NAD+ <=> L-2-Amino-3-oxobutanoic acid + NADH + H+ (R01465, EC 1.1.1.103). Catalysed by threonine 3-dehydrogenase: tdh (FTX54_009120).
L-Serine <=> D-Serine (R00589, EC 5.1.1.10). Catalysed by amino-acid racemase: FTX54_016010.
L-Serine => Phosphatidylserine. CDP-diacylglycerol + L-Serine <=> CMP + Phosphatidylserine (R01800, EC 2.7.8.8). Catalysed by CDP-diacylglycerol---serine O-phosphatidyltransferase: pssA (FTX54_008430).
L-Serine => L-Tryptophan. L-Serine + Indoleglycerol phosphate <=> L-Tryptophan + D-Glyceraldehyde 3-phosphate + H2O (R02722, EC 4.2.1.20). Catalysed by tryptophan synthase alpha chain: trpA (FTX54_008040); tryptophan synthase beta chain: trpB (FTX54_008035).
D-Glycerate => 2-Phospho-D-glycerate. D-Glycerate + ATP <=> 2-Phospho-D-glycerate + ADP (R08572, EC 2.7.1.165). Catalysed by glycerate 2-kinase: FTX54_005750, FTX54_014435.
2-Phospho-D-glycerate <=> 3-Phospho-D-glycerate (R01518, EC 5.4.2.12). Catalysed by 2,3-bisphosphoglycerate-independent phosphoglycerate mutase: gpmI (FTX54_013900).

[Compounds on the reference map, across all species]
CO2; Ammonia; Pyruvate; Glycine; Glyoxylate; L-Aspartate; L-Serine; L-Tryptophan; L-Cysteine; Tetrahydrofolate; 2-Oxobutanoate; Choline; 5,10-Methylenetetrahydrofolate; Hydroxypyruvate; L-Threonine; 3-Phospho-D-glycerate; Sarcosine; D-Glycerate; L-Homoserine; Creatine; 5-Aminolevulinate; L-Aspartate 4-semialdehyde; Methylglyoxal; Betaine aldehyde; Guanidinoacetate; 2-Phospho-D-glycerate; Betaine; D-Serine; 1,3-Diaminopropane; O-Phospho-L-serine; N,N-Dimethylglycine; O-Phospho-L-homoserine; [Protein]-S8-aminomethyldihydrolipoyllysine; Aminoacetone; Lipoylprotein; L-Cystathionine; Phosphatidylserine; Dihydrolipoylprotein; 4-Phospho-L-aspartate; (R)-1-Aminopropan-2-ol; 3-Phosphonooxypyruvate; L-2,4-Diaminobutanoate; L-2-Amino-3-oxobutanoic acid; L-Allothreonine; Ectoine; N(gamma)-Acetyldiaminobutyrate; 5-Hydroxyectoine; N(alpha)-Acetyl-L-2,4-diaminobutyrate; (2S,3S)-2-Acetamido-3-hydroxy-4-aminobutyrate; 4-Amino-L-allothreonine

[Modules complete in this genome]
Serine biosynthesis, glycerate-3P => serine (M00020)
Ectoine biosynthesis, aspartate => ectoine (M00033)
Threonine biosynthesis, aspartate => homoserine => threonine (M00018)
Betaine biosynthesis, choline => betaine (M00555)
Glycine cleavage system (M00621)

[Related pathways]
Glycolysis / Gluconeogenesis; Citrate cycle (TCA cycle); Purine metabolism; Alanine, aspartate and glutamate metabolism; Cysteine and methionine metabolism; Valine, leucine and isoleucine biosynthesis; Lysine biosynthesis; Arginine and proline metabolism; Cyanoamino acid metabolism; D-Amino acid metabolism; Glycerophospholipid metabolism; Sphingolipid metabolism; Pyruvate metabolism; Glyoxylate and dicarboxylate metabolism; Propanoate metabolism; Methane metabolism; Porphyrin metabolism; Sulfur metabolism
